# Starch and sucrose metabolism - Bacteroides cellulosilyticus
KEGG pathway bcel00500
Organism: Bacteroides cellulosilyticus (Prokaryotes > Bacteria > Bacteroidota > Bacteroides)
Projected from a reference pathway through KEGG orthologs, so not all of it need apply to this organism.
Class: Metabolism > Carbohydrate metabolism

## Glycogen degradation, glycogen => glucose-6P (module M00855, complete in this genome)
(1) Starch => D-Glucose 1-phosphate. Starch + Orthophosphate <=> Amylose + D-Glucose 1-phosphate (R02111, EC 2.4.1.1). Catalysed by glycogen phosphorylase: malP_2 (BcellWH2_05199); 4-alpha-glucanotransferase: malQ (BcellWH2_01613); pullulanase: pulA (BcellWH2_01266).
(2) D-Glucose 1-phosphate <=> D-Glucose 6-phosphate (R08639, EC 5.4.2.2). Catalysed by phosphoglucomutase: pgcA (BcellWH2_05137).

## Further reactions
  ADP-glucose => Amylose. ADP-glucose + Amylose <=> ADP + Amylose (R02421, EC 2.4.1.21). Catalysed by starch synthase: glgA_1 (BcellWH2_04247).
  Amylose <=> Starch (R02110, EC 2.4.1.18). Catalysed by 1,4-alpha-glucan branching enzyme: glgB (BcellWH2_05534).
  D-Glucose => D-Glucose 6-phosphate. ATP + D-Glucose <=> ADP + D-Glucose 6-phosphate (R00299, EC 2.7.1.2). Catalysed by glucokinase: glkA (BcellWH2_01707), nagK_2 (BcellWH2_01739), glcK_1 (BcellWH2_02054), glcK_2 (BcellWH2_04070).
  D-Glucose 6-phosphate <=> D-Fructose 6-phosphate (R00771, EC 5.3.1.9). Catalysed by glucose-6-phosphate isomerase: pgi (BcellWH2_01583).
  Cellobiose => D-Glucose. Cellobiose + H2O <=> 2 D-Glucose (R00306, EC 3.2.1.21). Catalysed by beta-glucosidase: bglX_1 (BcellWH2_01579), bglX_2 (BcellWH2_01926), bglX_3 (BcellWH2_01927), bglX_4 (BcellWH2_02034), xyl3A_1 (BcellWH2_02159), bglX_5 (BcellWH2_02271), bglX_6 (BcellWH2_02291), xyl3A_2 (BcellWH2_02312), bglX_7 (BcellWH2_02424), bglB_1 (BcellWH2_02557), bglX_8 (BcellWH2_02757), xyl3A_3 (BcellWH2_02908), bglX_9 (BcellWH2_02999), bglX_10 (BcellWH2_03000), bglX_11 (BcellWH2_03004), xyl3A_4 (BcellWH2_03026), bglX_12 (BcellWH2_03042), bglX_13 (BcellWH2_03234), bglB_2 (BcellWH2_03260), bglB_3 (BcellWH2_03315), bglB_4 (BcellWH2_03348), xyl3A_5 (BcellWH2_03517), bglX_14 (BcellWH2_03595), xyl3A_6 (BcellWH2_03637), bglX_15 (BcellWH2_03644), xyl3A_7 (BcellWH2_04094), bglX_16 (BcellWH2_04212), bglX_17 (BcellWH2_04356), bglX_18 (BcellWH2_04481).
  Cellulose => Cellodextrin. Cellulose + H2O <=> Cellulose + Cellodextrin (R11307, EC 3.2.1.4). Catalysed by endoglucanase: precursor, eglS (BcellWH2_02030), BcellWH2_02910.
  Cellodextrin => Cellobiose + D-Glucose. Cellodextrin + (n-2) H2O <=> (n-2) D-Glucose + Cellobiose (R02887, EC 3.2.1.21). Catalysed by beta-glucosidase: bglX_1, bglX_2, bglX_3, bglX_4, xyl3A_1, bglX_5, bglX_6, xyl3A_2, bglX_7, bglB_1, bglX_8, xyl3A_3, bglX_9, bglX_10, bglX_11, xyl3A_4, bglX_12, bglX_13, bglB_2, bglB_3, bglB_4, xyl3A_5, bglX_14, xyl3A_6, bglX_15, xyl3A_7, bglX_16, bglX_17, bglX_18.
  Cellodextrin <=> Cellobiose (R11308, EC 3.2.1.4). Catalysed by endoglucanase: precursor, eglS, BcellWH2_02910.
  Starch => D-Glucose. Starch + H2O <=> D-Glucose + Starch (R01790, EC 3.2.1.3). Catalysed by glucan 1,4-alpha-glucosidase: BcellWH2_02435, BcellWH2_04359, BcellWH2_05314.
  Starch <=> Dextrin + Maltose (R02112, EC 3.2.1.1, 3.2.1.133). Catalysed by alpha-amylase: nplT_3 (BcellWH2_02437); cyclomaltodextrinase / maltogenic alpha-amylase / neopullulanase: nplT_1 (BcellWH2_02346); alpha-amylase: BcellWH2_04245.
  Maltose => D-Glucose. Maltose + H2O <=> 2 D-Glucose (R00028, EC 3.2.1.20). Catalysed by alpha-glucosidase: BcellWH2_01208, BcellWH2_01209, BcellWH2_02002, BcellWH2_02703, BcellWH2_03180, BcellWH2_04264, BcellWH2_04493, BcellWH2_04823, BcellWH2_04836, yicI_10 (BcellWH2_05313).
  Maltose => D-Glucose + beta-D-Glucose 1-phosphate. Maltose + Orthophosphate <=> D-Glucose + beta-D-Glucose 1-phosphate (R01555, EC 2.4.1.8). Catalysed by maltose phosphorylase: malP_1 (BcellWH2_01302).
  Maltose => D-Glucose + Amylose. Amylose + n D-Glucose <=> n Maltose (R05196, EC 2.4.1.25). Catalysed by 4-alpha-glucanotransferase: malQ.
  Dextrin => D-Glucose. Dextrin + H2O <=> D-Glucose + Dextrin (R01791, EC 3.2.1.3). Catalysed by glucan 1,4-alpha-glucosidase: BcellWH2_02435, BcellWH2_04359, BcellWH2_05314.
  Cyclomaltodextrin => Maltodextrin. Cyclomaltodextrin + H2O <=> Maltodextrin (R03122, EC 3.2.1.54). Catalysed by cyclomaltodextrinase / maltogenic alpha-amylase / neopullulanase: nplT_1.
  Maltodextrin => Maltose. Maltodextrin + H2O <=> Maltose (R11262, EC 3.2.1.1, 3.2.1.133). Catalysed by alpha-amylase: nplT_3; cyclomaltodextrinase / maltogenic alpha-amylase / neopullulanase: nplT_1; alpha-amylase: BcellWH2_04245.
  Sucrose => D-Glucose + D-Fructose. Sucrose + H2O <=> D-Fructose + D-Glucose (R00801, EC 3.2.1.20, 3.2.1.26). Catalysed by alpha-glucosidase: BcellWH2_01208, BcellWH2_01209, BcellWH2_02002, BcellWH2_02703, BcellWH2_03180, BcellWH2_04264, BcellWH2_04493, BcellWH2_04823, BcellWH2_04836, yicI_10; beta-fructofuranosidase: scrB (BcellWH2_01342).
  D-Fructose => D-Fructose 6-phosphate. ATP + D-Fructose <=> ADP + D-Fructose 6-phosphate (R00760, EC 2.7.1.4). Catalysed by fructokinase: ydjH_1 (BcellWH2_01335), ydjH_2 (BcellWH2_02587).
  Sucrose 6-phosphate => D-Fructose + D-Glucose 6-phosphate. Sucrose 6-phosphate + H2O <=> D-Fructose + D-Glucose 6-phosphate (R03921, EC 3.2.1.26). Catalysed by beta-fructofuranosidase: scrB.
  Dextran <=> Isomaltose (R11309, EC 3.2.1.11). Catalysed by dextranase: BcellWH2_05312.
  beta-D-Glucoside => D-Glucose. beta-D-Glucoside + H2O <=> D-Glucose + ROH (R03527, EC 3.2.1.21). Catalysed by beta-glucosidase: bglX_1, bglX_2, bglX_3, bglX_4, xyl3A_1, bglX_5, bglX_6, xyl3A_2, bglX_7, bglB_1, bglX_8, xyl3A_3, bglX_9, bglX_10, bglX_11, xyl3A_4, bglX_12, bglX_13, bglB_2, bglB_3, bglB_4, xyl3A_5, bglX_14, xyl3A_6, bglX_15, xyl3A_7, bglX_16, bglX_17, bglX_18.

## Other genes on the map
  celD_1 (BcellWH2_01356): Endoglucanase
  celA_1 (BcellWH2_03343): Endoglucanase
  celA_2 (BcellWH2_03344): Endoglucanase

## Modules complete in this genome
  Glycogen degradation, glycogen => glucose-6P (M00855)
